Organism: Hydrogeniiclostridium mannosilyticum. Proteins placed by automatic annotation (unreviewed entries).

Other members. Genes: efp (DPQ25_01785, A0A328UL89)

Pathway: polypeptide chain elongation (protein biosynthesis) in Hydrogeniiclostridium mannosilyticum.
